Oxidative Phosphorylation in Brevundimonas sp. DS20
Subsystem of KBase model GCF_001310255.1, a genome-scale metabolic model of Brevundimonas sp. DS20. It holds 8 reactions and 19 genes.
The model file names no subsystems; reactions are grouped by the subsystem or pathway that their identifiers have in BiGG, VMH, KEGG or MetaCyc, so a group may be only a fragment of its pathway.

reaction | equation | compartment | EC | gene rule | PMID
hydrogenase (ubiquinone-8: 2 protons) | 2 H+ [cytosol] + H2 [cytosol] + Ubiquinone-8 [cytosol] -> 2 H+ [extracellular space] + Ubiquinol-8 [cytosol] | several | 1.18.99.1 | JL11_RS14665 and JL11_RS01875 | -
succinate dehyrdogenase | FADH2 + Ubiquinone-8 -> FAD + H+ + Ubiquinol-8 | cytosol | - | (JL11_RS04270 and JL11_RS04275) or JL11_RS04285 or JL11_RS04280 | -
quinone reductase | NADH + H+ + 2-Demethylmenaquinone 8 -> NAD + 2-Demethylmenaquinol 8 | cytosol | 1.6.5.2, 1.6.5.3 | JL11_RS10430 | -
NAD(P) transhydrogenase | NADH [cytosol] + NADP [cytosol] + 2 H+ [extracellular space] <-> NAD [cytosol] + NADPH [cytosol] + 2 H+ [cytosol] | several | 1.6.1.1 | JL11_RS07230 and JL11_RS07250 and JL11_RS07240 | -
lactate oxidation | L-Lactate + Ubiquinone-8 -> Pyruvate + Ubiquinol-8 | cytosol | 1.1.2.3 | JL11_RS06995 | -
NADH dehydrogenase (menaquinone-8 & 0 protons) | NADH + H+ + Menaquinone 8 -> NAD + Menaquinol 8 | cytosol | 1.6.5.3 | JL11_RS10430 | -
cytochrome oxidase bd (menaquinol-8: 2 protons) | 0.5 O2 [cytosol] + 2 H+ [cytosol] + Menaquinol 8 [cytosol] -> H2O [cytosol] + 2 H+ [extracellular space] + Menaquinone 8 [cytosol] | several | - | JL11_RS09065 or JL11_RS11870 or (JL11_RS14665 and JL11_RS01875) or JL11_RS09060 or JL11_RS11860 or (JL11_RS14660 and JL11_RS01880) or JL11_RS04285 or JL11_RS11855 or JL11_RS11865 | -
L-Lactate dehydrogenase (menaquinone) | L-Lactate + Menaquinone 8 -> Pyruvate + Menaquinol 8 | cytosol | 1.1.2.3 | JL11_RS06995 | -